A KEGG organism pathway
Organism: Acinetobacter vivianii (Prokaryotes > Bacteria > other Gammaproteobacteria > Acinetobacter)
The steps and any description are KEGG's general ones. This genome's genes are matched to them by orthology.

[Reaction sequence 1 (genes listed for only part of it)]
(1) D-Glyceraldehyde 3-phosphate + Pyruvate <=> 1-Deoxy-D-xylulose 5-phosphate. Pyruvate + D-Glyceraldehyde 3-phosphate <=> 1-Deoxy-D-xylulose 5-phosphate + CO2 (R05636, EC 2.2.1.7). Catalysed by 1-deoxy-D-xylulose-5-phosphate synthase: dxs (LF296_01890).
(2) 1-Deoxy-D-xylulose 5-phosphate => 2-C-Methyl-D-erythritol 4-phosphate. 2-C-Methyl-D-erythritol 4-phosphate + NADP+ <=> 1-Deoxy-D-xylulose 5-phosphate + NADPH + H+ (R05688, EC 1.1.1.267). Catalysed by 1-deoxy-D-xylulose-5-phosphate reductoisomerase: ispC (LF296_08150).
(3) 2-C-Methyl-D-erythritol 4-phosphate => 4-(Cytidine 5'-diphospho)-2-C-methyl-D-erythritol. 2-C-Methyl-D-erythritol 4-phosphate + CTP <=> 4-(Cytidine 5'-diphospho)-2-C-methyl-D-erythritol + Diphosphate (R05633, EC 2.7.7.60). Catalysed by 2-C-methyl-D-erythritol 4-phosphate cytidylyltransferase: ispD (LF296_09310).
(4) 4-(Cytidine 5'-diphospho)-2-C-methyl-D-erythritol => 2-Phospho-4-(cytidine 5'-diphospho)-2-C-methyl-D-erythritol. 4-(Cytidine 5'-diphospho)-2-C-methyl-D-erythritol + ATP <=> 2-Phospho-4-(cytidine 5'-diphospho)-2-C-methyl-D-erythritol + ADP (R05634, EC 2.7.1.148). Catalysed by 4-diphosphocytidyl-2-C-methyl-D-erythritol kinase: ispE (LF296_04540).
(5) 2-Phospho-4-(cytidine 5'-diphospho)-2-C-methyl-D-erythritol => 2-C-Methyl-D-erythritol 2,4-cyclodiphosphate. 2-Phospho-4-(cytidine 5'-diphospho)-2-C-methyl-D-erythritol <=> 2-C-Methyl-D-erythritol 2,4-cyclodiphosphate + CMP (R05637, EC 4.6.1.12). Catalysed by 2-C-methyl-D-erythritol 2,4-cyclodiphosphate synthase: ispF (LF296_08095).
(6) 2-C-Methyl-D-erythritol 2,4-cyclodiphosphate => 1-Hydroxy-2-methyl-2-butenyl 4-diphosphate. 2-C-Methyl-D-erythritol 2,4-cyclodiphosphate + 2 Reduced ferredoxin <=> 1-Hydroxy-2-methyl-2-butenyl 4-diphosphate + H2O + 2 Oxidized ferredoxin (R08689, EC 1.17.7.1). Catalysed by (E)-4-hydroxy-3-methylbut-2-enyl-diphosphate synthase: ispG (LF296_15750). Alternatively: 1-Hydroxy-2-methyl-2-butenyl 4-diphosphate + H2O + Oxidized flavodoxin <=> 2-C-Methyl-D-erythritol 2,4-cyclodiphosphate + Reduced flavodoxin (R10859, EC 1.17.7.3). Catalysed by (E)-4-hydroxy-3-methylbut-2-enyl-diphosphate synthase: ispG.
(7) 1-Hydroxy-2-methyl-2-butenyl 4-diphosphate => Isopentenyl diphosphate. 1-Hydroxy-2-methyl-2-butenyl 4-diphosphate + 2 Reduced ferredoxin + 2 H+ <=> Isopentenyl diphosphate + 2 Oxidized ferredoxin + H2O (R05884, EC 1.17.7.4). Catalysed by 4-hydroxy-3-methylbut-2-en-1-yl diphosphate reductase: ispH (LF296_01520).
(8) Isopentenyl diphosphate <=> Dimethylallyl diphosphate. Reaction R01123. No gene is listed for this step.

[Reaction sequence 2 (genes listed for only part of it)]
(1) Dimethylallyl diphosphate + Isopentenyl diphosphate => Geranyl diphosphate. Dimethylallyl diphosphate + Isopentenyl diphosphate <=> Diphosphate + Geranyl diphosphate (R01658, EC 2.5.1.1). Catalysed by farnesyl diphosphate synthase: LF296_14730.
(2) Geranyl diphosphate + Isopentenyl diphosphate => trans,trans-Farnesyl diphosphate. Geranyl diphosphate + Isopentenyl diphosphate <=> Diphosphate + trans,trans-Farnesyl diphosphate (R02003, EC 2.5.1.10). Catalysed by farnesyl diphosphate synthase: LF296_14730.
(3) trans,trans-Farnesyl diphosphate + Isopentenyl diphosphate => Geranylgeranyl diphosphate. Reaction R02061. No gene is listed for this step.

[Further reactions]
Acetyl-CoA <=> Acetoacetyl-CoA. 2 Acetyl-CoA <=> CoA + Acetoacetyl-CoA (R00238, EC 2.3.1.9). Catalysed by acetyl-CoA C-acetyltransferase: LF296_06945, LF296_15185, LF296_15240.
1-Hydroxy-2-methyl-2-butenyl 4-diphosphate => Dimethylallyl diphosphate. Dimethylallyl diphosphate + 2 Oxidized ferredoxin + H2O <=> 1-Hydroxy-2-methyl-2-butenyl 4-diphosphate + 2 Reduced ferredoxin + 2 H+ (R08210, EC 1.17.7.4). Catalysed by 4-hydroxy-3-methylbut-2-en-1-yl diphosphate reductase: ispH.
trans,trans-Farnesyl diphosphate => di-trans,poly-cis-Undecaprenyl diphosphate. trans,trans-Farnesyl diphosphate + 8 Isopentenyl diphosphate <=> di-trans,poly-cis-Undecaprenyl diphosphate + 8 Diphosphate (R06447, EC 2.5.1.31). Catalysed by undecaprenyl diphosphate synthase: uppS (LF296_08140).
trans,trans-Farnesyl diphosphate => all-trans-Octaprenyl diphosphate. trans,trans-Farnesyl diphosphate + 5 Isopentenyl diphosphate <=> all-trans-Octaprenyl diphosphate + 5 Diphosphate (R09248, EC 2.5.1.90). Catalysed by octaprenyl-diphosphate synthase: LF296_14525.

This pathway is Terpenoid backbone biosynthesis - Acinetobacter vivianii.
KEGG pathway aviv00900
Class: Metabolism > Metabolism of terpenoids and polyketides
